One subsystem of AGORA2 Myroides odoratimimus PR63039, a genome-scale metabolic model of Myroides odoratimimus PR63039, version 2.01: 19 reactions and 27 genes.
Reactions are grouped by the subsystem they have in other AGORA2 strains.

1. 5-deoxyadenosine nuclosidase
   5-Deoxyadenosine + H2O => 5-deoxyribose + Adenine  (cytoplasm)

2. acetylglutamate kinase, EC 2.7.2.8
   N-acetyl-L-glutamate(2-) + ATP => N-acetyl-L-gamma-glutamyl phosphate(3-) + ADP  (cytoplasm)
   Genes: Myroides_odoratimimus_PR63039__.RAST.CDS.1005

3. Trans-aconitate methyltransferase, EC 2.1.1.144
   trans-Aconitate + S-Adenosyl-L-methionine => E-3-carboxy-2-pentenedioate 6-methyl ester + S-Adenosyl-L-homocysteine  (cytoplasm)
   Genes: Myroides_odoratimimus_PR63039__.RAST.CDS.3003

4. acetylornithine transaminase, EC 2.6.1.11
   N(2)-acetyl-L-ornithine + 2-Oxoglutarate <=> 2-acetamido-5-oxopentanoate + L-glutamate  (cytoplasm)
   Genes: Myroides_odoratimimus_PR63039__.RAST.CDS.1007

5. amidase, EC 3.5.1.4
   4-Guanidinobutanamide + H2O => 4-Guanidinobutanoate + Ammonium  (cytoplasm)
   Genes: Myroides_odoratimimus_PR63039__.RAST.CDS.890

6. amidase, EC 3.5.1.4
   H2O + 2-Phenylacetamide => Ammonium + phenylacetate  (cytoplasm)
   Genes: Myroides_odoratimimus_PR63039__.RAST.CDS.890

7. amidase, EC 3.5.1.4
   Acetamide + H2O => Acetate + Ammonium  (cytoplasm)
   Genes: Myroides_odoratimimus_PR63039__.RAST.CDS.890

8. amidase, EC 3.5.1.4
   Acrylamide + H2O => acrylate + Ammonium  (cytoplasm)
   Genes: Myroides_odoratimimus_PR63039__.RAST.CDS.890

9. arginine decarboxylase, EC 4.1.1.19
   L-arginine + H+ => agmatinium(2+) + CO2  (cytoplasm)
   Genes: Myroides_odoratimimus_PR63039__.RAST.CDS.2926

10. agmatinase, EC 3.5.3.11
   agmatinium(2+) + H2O => Putrescine + Urea  (cytoplasm)
   Genes: Myroides_odoratimimus_PR63039__.RAST.CDS.1771

11. urease, EC 3.5.1.5
   H2O + 2 H+ + Urea => CO2 + 2 Ammonium  (cytoplasm)
   Genes: (Myroides_odoratimimus_PR63039__.RAST.CDS.3625 and Myroides_odoratimimus_PR63039__.RAST.CDS.3626 and Myroides_odoratimimus_PR63039__.RAST.CDS.3624) or (Myroides_odoratimimus_PR63039__.RAST.CDS.3627 and Myroides_odoratimimus_PR63039__.RAST.CDS.3630 and Myroides_odoratimimus_PR63039__.RAST.CDS.3629 and Myroides_odoratimimus_PR63039__.RAST.CDS.3628)

12. L-Erythro-4-Hydroxyglutamate:2-Oxoglutarate Aminotransferase, EC 2.6.1.1
   2-Oxoglutarate + erythro-4-hydroxy-L-glutamate(1-) => 4-hydroxy-2-oxoglutarate(2-) + L-glutamate  (cytoplasm)
   Genes: Myroides_odoratimimus_PR63039__.RAST.CDS.2776 or Myroides_odoratimimus_PR63039__.RAST.CDS.3277 or Myroides_odoratimimus_PR63039__.RAST.CDS.1506 or Myroides_odoratimimus_PR63039__.RAST.CDS.2115 or Myroides_odoratimimus_PR63039__.RAST.CDS.3008 or Myroides_odoratimimus_PR63039__.RAST.CDS.3346 or Myroides_odoratimimus_PR63039__.RAST.CDS.3506 or Myroides_odoratimimus_PR63039__.RAST.CDS.3472 or Myroides_odoratimimus_PR63039__.RAST.CDS.2437 or Myroides_odoratimimus_PR63039__.RAST.CDS.2114

13. methylthioadenosine nucleosidase, EC 3.2.2.16
   5-Methylthioadenosine + H2O => 5-Methylthio-D-ribose + Adenine  (cytoplasm)
   Genes: Myroides_odoratimimus_PR63039__.RAST.CDS.1174 and Myroides_odoratimimus_PR63039__.RAST.CDS.1174

14. ornithine cyclodeaminase, EC 4.3.1.12
   Ornithine => Ammonium + L-proline  (cytoplasm)
   Genes: Myroides_odoratimimus_PR63039__.RAST.CDS.3378

15. L-ProlineNADP+ 5-oxidoreductase, EC 1.5.1.2
   NADP+ + L-proline <=> 1-Pyrroline-5-carboxylate + 2 H+ + NADPH  (cytoplasm)
   Genes: Myroides_odoratimimus_PR63039__.RAST.CDS.3962

16. L-ProlineNAD+ 5-Oxidoreductase, EC 1.5.1.2, 1.5.99.8
   NAD+ + L-proline => 1-Pyrroline-5-carboxylate + 2 H+ + NADH  (cytoplasm)
   Genes: Myroides_odoratimimus_PR63039__.RAST.CDS.3962

17. Proline Dehydrogenase, EC 1.5.-.-, 1.5.99.8
   FAD + L-proline => 1-Pyrroline-5-carboxylate + FADH2 + H+  (cytoplasm)

18. ornithine transaminase, EC 2.6.1.13
   2-Oxoglutarate + Ornithine => L-Glutamate 5-semialdehyde + L-glutamate  (cytoplasm)
   Genes: Myroides_odoratimimus_PR63039__.RAST.CDS.2828

19. Proline dehydrogenase (trans-4-Hydroxy-L-proline), EC 1.5.99.8
   trans-4-hydroxy-L-proline + FAD <=> L-1-Pyrroline-3-hydroxy-5-carboxylate + FADH2 + H+  (cytoplasm)

Genes: Myroides_odoratimimus_PR63039__.RAST.CDS.1005, Myroides_odoratimimus_PR63039__.RAST.CDS.3003, Myroides_odoratimimus_PR63039__.RAST.CDS.1007, Myroides_odoratimimus_PR63039__.RAST.CDS.1771, Myroides_odoratimimus_PR63039__.RAST.CDS.890, Myroides_odoratimimus_PR63039__.RAST.CDS.2926, Myroides_odoratimimus_PR63039__.RAST.CDS.2776, Myroides_odoratimimus_PR63039__.RAST.CDS.3277, Myroides_odoratimimus_PR63039__.RAST.CDS.1506, Myroides_odoratimimus_PR63039__.RAST.CDS.2115, Myroides_odoratimimus_PR63039__.RAST.CDS.3008, Myroides_odoratimimus_PR63039__.RAST.CDS.3346, Myroides_odoratimimus_PR63039__.RAST.CDS.3506, Myroides_odoratimimus_PR63039__.RAST.CDS.3472, Myroides_odoratimimus_PR63039__.RAST.CDS.2437, Myroides_odoratimimus_PR63039__.RAST.CDS.2114, Myroides_odoratimimus_PR63039__.RAST.CDS.1174, Myroides_odoratimimus_PR63039__.RAST.CDS.3378, Myroides_odoratimimus_PR63039__.RAST.CDS.2828, Myroides_odoratimimus_PR63039__.RAST.CDS.3962, Myroides_odoratimimus_PR63039__.RAST.CDS.3625, Myroides_odoratimimus_PR63039__.RAST.CDS.3626, Myroides_odoratimimus_PR63039__.RAST.CDS.3624, Myroides_odoratimimus_PR63039__.RAST.CDS.3627, Myroides_odoratimimus_PR63039__.RAST.CDS.3630, Myroides_odoratimimus_PR63039__.RAST.CDS.3629, Myroides_odoratimimus_PR63039__.RAST.CDS.3628

Subsystem: Arginine and proline metabolism